1-deoxy-D-xylulose 5-phosphate biosynthesis in Actinomadura rayongensis

Class: Metabolic intermediate biosynthesis. Proteins placed by automatic annotation (unreviewed entries).

Sub-pathway: 1-deoxy-D-xylulose 5-phosphate from D-glyceraldehyde 3-phosphate and pyruvate
Step 1 of 1: 1-deoxy-D-xylulose-5-phosphate synthase (EC 2.2.1.7). Genes: dxs (GQ466_20335, A0A6I4W9X1)
  D-glyceraldehyde 3-phosphate + pyruvate + H(+) = 1-deoxy-D-xylulose 5-phosphate + CO2 [RHEA:12605]
